Organism: Sphingomonas gellani. Proteins placed by automatic annotation (unreviewed entries).

Member: gamma-glutamyltransferase (EC 2.3.2.2); glutathione gamma-glutamate hydrolase (EC 3.4.19.13). Genes: SAMN05192583_2570 (A0A1H8FVM4)
  an N-terminal (5-L-glutamyl)-[peptide] + an alpha-amino acid = 5-L-glutamyl amino acid + an N-terminal L-alpha-aminoacyl-[peptide] [RHEA:23904]
  an S-substituted glutathione + H2O = an S-substituted L-cysteinylglycine + L-glutamate [RHEA:59468]
  glutathione + H2O = L-cysteinylglycine + L-glutamate [RHEA:28807]

Pathway: glutathione metabolism (sulfur metabolism) in Sphingomonas gellani.
